# One carbon pool by folate - Musa acuminata (dessert banana)
KEGG pathway mus00670
Organism: Musa acuminata (dessert banana) (Eukaryotes > Plants > Monocots > Banana family)
Derived from the reference map by orthology, which does not show that the pathway is active here.
Class: Metabolism > Metabolism of cofactors and vitamins

## C1-unit interconversion, prokaryotes (module M00140, partly present)
Step 1: Tetrahydrofolate <=> 5,10-Methylenetetrahydrofolate. 5,10-Methylenetetrahydrofolate + Glycine + H2O <=> Tetrahydrofolate + L-Serine (R00945, EC 2.1.2.1). Catalysed by glycine hydroxymethyltransferase: 103996698, 103968848, 103993089, 103994193, 104000281, 103997160, 103988076, 103987126, 103979793, 103988851, 103968392.
Step 2: 5,10-Methylenetetrahydrofolate <=> 5,10-Methenyltetrahydrofolate. Reaction R01220. No gene is listed for this step.
Step 3: 5,10-Methenyltetrahydrofolate <=> 10-Formyltetrahydrofolate. Reaction R01655. No gene is listed for this step.
Step 4: 10-Formyltetrahydrofolate <=> Tetrahydrofolate. Tetrahydrofolate + Formate + ATP <=> ADP + Orthophosphate + 10-Formyltetrahydrofolate (R00943, EC 6.3.4.3). Catalysed by formate--tetrahydrofolate ligase: 103969555.

## Further reactions
- Tetrahydrofolate <=> 5,10-Methylenetetrahydrofolate. [Protein]-S8-aminomethyldihydrolipoyllysine + Tetrahydrofolate <=> Dihydrolipoylprotein + 5,10-Methylenetetrahydrofolate + Ammonia (R04125, EC 2.1.2.10). Catalysed by glycine cleavage system T protein (aminomethyltransferase): 103983689, 103988528.
- 5,10-Methylenetetrahydrofolate <=> Dihydrofolate. dUMP + 5,10-Methylenetetrahydrofolate <=> Dihydrofolate + dTMP (R02101, EC 2.1.1.45). Catalysed by dihydrofolate reductase / thymidylate synthase: 103975558.
- Dihydrofolate <=> Tetrahydrofolate. Tetrahydrofolate + NAD+ <=> Dihydrofolate + NADH + H+ (R00936, EC 1.5.1.3). Catalysed by dihydrofolate reductase / thymidylate synthase: 103975558.
- Dihydrofolate <=> Tetrahydrofolate. Tetrahydrofolate + NADP+ <=> Dihydrofolate + NADPH + H+ (R00939, EC 1.5.1.3). Catalysed by dihydrofolate reductase / thymidylate synthase: 103975558.
- 5,10-Methylenetetrahydrofolate => 5-Methyltetrahydrofolate. 5-Methyltetrahydrofolate + NAD+ <=> 5,10-Methylenetetrahydrofolate + NADH + H+ (R07168, EC 1.5.1.54). Catalysed by methylenetetrahydrofolate reductase (NADH): 103992491, 103971063.
- 5,10-Methenyltetrahydrofolate => Folinic acid. Folinic acid <=> 5,10-Methenyltetrahydrofolate + H2O (R02300, EC 2.1.2.10). Catalysed by glycine cleavage system T protein (aminomethyltransferase): 103983689, 103988528.
- Folinic acid => 5,10-Methenyltetrahydrofolate. ATP + Folinic acid + H+ <=> ADP + Orthophosphate + 5,10-Methenyltetrahydrofolate (R02301, EC 6.3.3.2). Catalysed by 5-formyltetrahydrofolate cyclo-ligase: 103988101, 103983010, 103990897.
- 5,10-Methenyltetrahydrofolate => Tetrahydrofolate. 5'-Phosphoribosylglycinamide + 5,10-Methenyltetrahydrofolate + H2O <=> 5'-Phosphoribosyl-N-formylglycinamide + Tetrahydrofolate (R04326, EC 2.1.2.2). Catalysed by phosphoribosylglycinamide formyltransferase: 103971851, 103971109.
- 10-Formyltetrahydrofolate => Tetrahydrofolate. 10-Formyltetrahydrofolate + H2O <=> Formate + Tetrahydrofolate (R00944, EC 3.5.1.10). Catalysed by formyltetrahydrofolate deformylase: 103990413, 103975675.
- 10-Formyltetrahydrofolate => Tetrahydrofolate. L-Methionyl-tRNA + 10-Formyltetrahydrofolate <=> Tetrahydrofolate + N-Formylmethionyl-tRNA (R03940, EC 2.1.2.9). Catalysed by methionyl-tRNA formyltransferase: 103972783.
- 10-Formyltetrahydrofolate <=> Tetrahydrofolate. 10-Formyltetrahydrofolate + 5'-Phosphoribosylglycinamide <=> Tetrahydrofolate + 5'-Phosphoribosyl-N-formylglycinamide (R04325, EC 2.1.2.2). Catalysed by phosphoribosylglycinamide formyltransferase: 103971851, 103971109.
- 10-Formyltetrahydrofolate <=> Tetrahydrofolate. 10-Formyltetrahydrofolate + 1-(5'-Phosphoribosyl)-5-amino-4-imidazolecarboxamide <=> Tetrahydrofolate + 1-(5'-Phosphoribosyl)-5-formamido-4-imidazolecarboxamide (R04560, EC 2.1.2.3). Catalysed by phosphoribosylaminoimidazolecarboxamide formyltransferase / IMP cyclohydrolase: 103999496, 103974849.
- Folate => Tetrahydrofolate. Tetrahydrofolate + 2 NAD+ <=> Folate + 2 NADH + 2 H+ (R00937, EC 1.5.1.3). Catalysed by dihydrofolate reductase / thymidylate synthase: 103975558.
- Folate => Tetrahydrofolate. Tetrahydrofolate + 2 NADP+ <=> Folate + 2 NADPH + 2 H+ (R00940, EC 1.5.1.3). Catalysed by dihydrofolate reductase / thymidylate synthase: 103975558.
- Folate <=> Dihydrofolate. Dihydrofolate + NAD+ <=> Folate + NADH + H+ (R02235, EC 1.5.1.3). Catalysed by dihydrofolate reductase / thymidylate synthase: 103975558.
- Folate <=> Dihydrofolate. Dihydrofolate + NADP+ <=> Folate + NADPH + H+ (R02236, EC 1.5.1.3). Catalysed by dihydrofolate reductase / thymidylate synthase: 103975558.

## Modules complete in this genome
- Tetrahydrofolate biosynthesis, GTP => THF (M00126)
- Betaine biosynthesis, choline => betaine (M00555)
- Glycine cleavage system (M00621)
